Organism: Parasedimentitalea marina W43, genome GCF_004006175.1 (Alphaproteobacteria); 7 of 7 orthologous groups of one pathway present.

- SsuD, Pyrimidine monooxygenase RutA (COG2141; EC 1.14.99.46): EBB79_RS03305 (WP_127747571.1, 384 aa), EBB79_RS11055 (WP_127748948.1, 335 aa), EBB79_RS11250 (WP_127748984.1, 345 aa), EBB79_RS20980 (WP_127750758.1, 365 aa), EBB79_RS22195 (WP_127751227.1, 344 aa), EBB79_RS23260 (WP_127751411.1, 1536 aa)
  (1) uracil + FMNH2 + NADH + O2 = (Z)-3-ureidoacrylate + FMN + NAD(+) + H2O + H(+). (2) thymine + FMNH2 + NADH + O2 = (Z)-2-methylureidoacrylate + FMN + NAD(+) + H2O + H(+)
- PncA, Ureidoacrylate amidohydrolase (COG1335; EC 3.5.1.110): EBB79_RS00050 (WP_127746876.1, 201 aa), EBB79_RS02880 (WP_238704981.1, 145 aa), EBB79_RS12565 (WP_127749210.1, 277 aa), EBB79_RS17995 (WP_127750208.1, 181 aa), EBB79_RS19530 (WP_127750492.1, 229 aa)
  (1) (Z)-3-ureidoacrylate + H2O + H(+) = (Z)-3-aminoacrylate + NH4(+) + CO2. (2) (Z)-2-methylureidoacrylate + H2O + H(+) = (Z)-2-methylaminoacrylate + NH4(+) + CO2
- RidA, Enamine deaminase RidA (COG0251; EC 3.5.99.10): EBB79_RS01725 (WP_127747179.1, 131 aa), EBB79_RS07530 (WP_127748334.1, 119 aa), EBB79_RS08690 (WP_127748539.1, 113 aa), EBB79_RS11735 (WP_127749068.1, 114 aa), EBB79_RS17000 (WP_127749993.1, 115 aa), EBB79_RS18505 (WP_127750305.1, 152 aa), EBB79_RS22205 (WP_127751229.1, 133 aa), EBB79_RS22435 (WP_127751273.1, 134 aa), EBB79_RS22640 (WP_127751312.1, 138 aa)
  (1) 2-iminobutanoate + H2O = 2-oxobutanoate + NH4(+). (2) 2-iminopropanoate + H2O = pyruvate + NH4(+)
- NfnB, Malonic semialdehyde reductase (COG0778; EC 1.1.1.298): EBB79_RS00800 (WP_127747016.1, 213 aa), EBB79_RS15525 (WP_127749738.1, 192 aa), EBB79_RS16295 (WP_127749876.1, 221 aa), EBB79_RS17200 (WP_127750043.1, 230 aa)
  3-hydroxypropanoate + NADP(+) = 3-oxopropanoate + NADPH + H(+)
- YdfG, 3-hydroxy acid dehydrogenase (COG4221; 1.1.1.298;EC 1.1.1.381): EBB79_RS06710 (WP_127748187.1, 215 aa), EBB79_RS19340 (WP_127750455.1, 249 aa)
  3-hydroxypropanoate + NADP(+) = 3-oxopropanoate + NADPH + H(+); L-allo-threonine + NADP(+) = aminoacetone + CO2 + NADPH
- RutF, NADH-flavin reductase (COG1853; EC 1.5.1.42): EBB79_RS03315 (WP_127747573.1, 171 aa), EBB79_RS04460 (WP_127747779.1, 202 aa), EBB79_RS07715 (WP_127748371.1, 166 aa), EBB79_RS11255 (WP_127748985.1, 302 aa), EBB79_RS20975 (WP_127750757.1, 170 aa), EBB79_RS22215 (WP_127751231.1, 707 aa), EBB79_RS22860 (WP_127751350.1, 209 aa)
  FMNH2 + NAD(+) = FMN + NADH + 2 H(+)
- UraA, Xanthine/uracil permease (COG2233): EBB79_RS15725 (WP_127749776.1, 479 aa)

Pathway or system: Pyrimidine degradation.
